# RNA processing > pre-mRNA splicing > spliceosome-associated non-snRNP MOS4-associated complex (MAC) > associated components > component SYF1/MAC9

Organism: Cardamine hirsuta
Source: MapMan bin assignment (PLAZA 5.0)

Genes assigned to this bin (1):
- CARHR185310

Identifier: 16.2.5.2.5
Parent bin: RNA processing > pre-mRNA splicing > spliceosome-associated non-snRNP MOS4-associated complex (MAC) > associated components
